# Vesicle trafficking > exocytic trafficking > Exocyst complex > component SEC15

Organism: Lonicera japonica
Source: MapMan bin assignment (PLAZA 5.0)

Genes assigned to this bin (3):
- Lj2P110T31
- Lj1P1056T36
- Lj2P1197T40

Identifier: 22.5.1.7
Parent bin: Vesicle trafficking > exocytic trafficking > Exocyst complex
